UDP-N-acetyl-alpha-D-glucosamine biosynthesis in Actinomadura physcomitrii

Class: Nucleotide-sugar biosynthesis. Proteins placed by automatic annotation (unreviewed entries).

Sub-pathway: UDP-N-acetyl-alpha-D-glucosamine from N-acetyl-alpha-D-glucosamine 1-phosphate
Step 1 of 1: UDP-N-acetylglucosamine diphosphorylase (EC 2.7.7.23); glucosamine-1-phosphate N-acetyltransferase (EC 2.3.1.157). Genes: glmU (F8568_028200, A0A6I4MES8)
  N-acetyl-alpha-D-glucosamine 1-phosphate + UTP + H(+) = UDP-N-acetyl-alpha-D-glucosamine + diphosphate [RHEA:13509]
  alpha-D-glucosamine 1-phosphate + acetyl-CoA = N-acetyl-alpha-D-glucosamine 1-phosphate + CoA + H(+) [RHEA:13725]
